One subsystem of EMBL GEMs Streptomyces puniciscabiei TW1S1, a genome-scale metabolic model of Streptomyces puniciscabiei TW1S1: 21 reactions and 29 genes.
The model file names no subsystems; reactions are grouped by the subsystem or pathway that their identifiers have in BiGG, VMH, KEGG or MetaCyc, so a group may be only a fragment of its pathway.

1. 3-deoxy-D-arabino-heptulosonate 7-phosphate synthetase, EC 2.5.1.54
   D-Erythrose 4-phosphate + H2O + Phosphoenolpyruvate => 2-Dehydro-3-deoxy-D-arabino-heptonate 7-phosphate + Phosphate  (cytosol)
   Genes: WP_069781368.1

2. 3-dehydroquinate synthase, EC 4.2.3.4
   2-Dehydro-3-deoxy-D-arabino-heptonate 7-phosphate => 3-Dehydroquinate + Phosphate  (cytosol)
   Genes: WP_069780812.1 or WP_069781970.1

3. 3-dehydroquinate dehydratase, irreversible, EC 4.2.1.10
   3-Dehydroquinate => 3-Dehydroshikimate + H2O  (cytosol)
   Genes: WP_069780811.1 or WP_069781506.1

4. Shikimate dehydrogenase, EC 1.1.1.282
   3-Dehydroshikimate + H+ + NADPH <=> NADP+ + Shikimate  (cytosol)
   Genes: WP_069780810.1 or WP_069781967.1

5. Shikimate kinase, EC 2.7.1.71
   ATP + Shikimate => ADP + H+ + Shikimate 5-phosphate  (cytosol)
   Genes: WP_099055121.1

6. 3-phosphoshikimate 1-carboxyvinyltransferase, EC 2.5.1.19
   Phosphoenolpyruvate + Shikimate 5-phosphate <=> 5-O-(1-Carboxyvinyl)-3-phosphoshikimate + Phosphate  (cytosol)
   Genes: WP_069778794.1 or WP_069783831.1

7. Chorismate synthase, EC 4.2.3.5
   5-O-(1-Carboxyvinyl)-3-phosphoshikimate => Chorismate + Phosphate  (cytosol)
   Genes: WP_069781968.1

8. Anthranilate synthase, EC 4.1.3.27
   Chorismate + L-Glutamine => Anthranilate + L-Glutamate + H+ + Pyruvate  (cytosol)
   Genes: WP_069781865.1 or WP_069783923.1 or WP_079161818.1 or WP_099054876.1 or (WP_079161818.1 and WP_099054876.1)

9. Anthranilate phosphoribosyltransferase, EC 2.4.2.18
   Anthranilate + 5-Phospho-alpha-D-ribose 1-diphosphate => Diphosphate + N-(5-Phospho-D-ribosyl)anthranilate  (cytosol)
   Genes: WP_069783909.1 or WP_079161818.1 or WP_099054876.1

10. Phosphoribosylanthranilate isomerase (irreversible), EC 5.3.1.24
   N-(5-Phospho-D-ribosyl)anthranilate => 1-(2-Carboxyphenylamino)-1-deoxy-D-ribulose 5-phosphate  (cytosol)
   Genes: WP_069781424.1

11. Indole-3-glycerol-phosphate synthase, EC 4.1.1.48
   1-(2-Carboxyphenylamino)-1-deoxy-D-ribulose 5-phosphate + H+ => C'-(3-Indolyl)-glycerol 3-phosphate + CO2 + H2O  (cytosol)
   Genes: WP_069781435.1

12. Tryptophan synthase (indoleglycerol phosphate), EC 4.2.1.20
   C'-(3-Indolyl)-glycerol 3-phosphate + L-Serine => Glyceraldehyde 3-phosphate + H2O + L-Tryptophan  (cytosol)
   Genes: WP_069781436.1 and WP_069781437.1

13. Tryptophan synthase (indoleglycerol phosphate), EC 4.2.1.20
   C'-(3-Indolyl)-glycerol 3-phosphate => Glyceraldehyde 3-phosphate + Indole  (cytosol)
   Genes: WP_069781436.1 and WP_069781437.1

14. Tryptophan synthase (indole), EC 4.2.1.20
   Indole + L-Serine => H2O + L-Tryptophan  (cytosol)
   Genes: WP_069781436.1 and WP_069781437.1

15. Phenylalanine transaminase, EC 2.6.1.9
   2-Oxoglutarate + L-Phenylalanine <=> L-Glutamate + Phenylpyruvate  (cytosol)
   Genes: WP_069781887.1 or WP_069782038.1 or WP_069783635.1

16. Tyrosine transaminase, EC 2.6.1.1, 2.6.1.5, 2.6.1.57
   2-Oxoglutarate + L-Tyrosine <=> 3-(4-Hydroxyphenyl)pyruvate + L-Glutamate  (cytosol)
   Genes: WP_069782038.1 or WP_069783635.1

17. Chorismate mutase, EC 5.4.99.5
   Chorismate => Prephenate  (cytosol)
   Genes: WP_069781715.1 or WP_069783926.1

18. Prephenate dehydrogenase, EC 1.3.1.12
   NAD+ + Prephenate => 3-(4-Hydroxyphenyl)pyruvate + CO2 + NADH  (cytosol)
   Genes: WP_069781069.1 or WP_069781716.1 or WP_069783926.1

19. Prephenate dehydratase, EC 4.2.1.91
   H+ + Prephenate => CO2 + H2O + Phenylpyruvate  (cytosol)
   Genes: WP_069779896.1

20. Indole 3 pyruvate decarboxylase, EC 4.1.1.74
   H+ + Indolepyruvate <=> CO2 + Indole 3 acetaldehyde  (cytosol)
   Genes: WP_079161055.1

21. Indolepyruvate ferredoxin oxidoreductase
   CoA + Indolepyruvate + Ferredoxin (oxidized form 4:2) <=> CO2 + H+ + Ferredoxin (reduced form 4:2) + S-2-(indol-3-yl)acetyl-CoA  (cytosol)

Genes: WP_069783909.1, WP_079161818.1, WP_099054876.1, WP_069781865.1, WP_069783923.1, WP_069781715.1, WP_069783926.1, WP_069781968.1, WP_069781368.1, WP_069780812.1, WP_069781970.1, WP_069780811.1, WP_069781506.1, WP_069781435.1, WP_079161055.1, WP_069781887.1, WP_069782038.1, WP_069783635.1, WP_069781069.1, WP_069781716.1, WP_069779896.1, WP_069781424.1, WP_069778794.1, WP_069783831.1, WP_069780810.1, WP_069781967.1, WP_099055121.1, WP_069781436.1, WP_069781437.1

Subsystem: Tyrosine, Tryptophan, and Phenylalanine Metabolism